One subsystem of EMBL GEMs Oceanobacter kriegii DSM 6294, a genome-scale metabolic model of Oceanobacter kriegii DSM 6294: 143 reactions and 81 genes.
The model file names no subsystems; reactions are grouped by the subsystem or pathway that their identifiers have in BiGG, VMH, KEGG or MetaCyc, so a group may be only a fragment of its pathway.

1. 1,2 diacylglycerol transport via flipping (periplasm to cytoplasm, n-C14:0)
   1,2-Diacyl-sn-glycerol (ditetradecanoyl, n-C14:0) [periplasm] => 1,2-Diacyl-sn-glycerol (ditetradecanoyl, n-C14:0) [cytosol]

2. 1,2 diacylglycerol transport via flipping (periplasm to cytoplasm, n-C14:1)
   1,2-Diacyl-sn-glycerol (ditetradec-7-enoyl, n-C14:1) [periplasm] => 1,2-Diacyl-sn-glycerol (ditetradec-7-enoyl, n-C14:1) [cytosol]

3. 2-Acyl-sn-glycero-3-phosphoethanolamine (n-C12:0) transporter via facilitated diffusion (periplasm)
   2-Acyl-sn-glycero-3-phosphoethanolamine (n-C12:0) [periplasm] => 2-Acyl-sn-glycero-3-phosphoethanolamine (n-C12:0) [cytosol]

4. 2-Acyl-sn-glycero-3-phosphoethanolamine (n-C14:0) transporter via facilitated diffusion (periplasm)
   2-Acyl-sn-glycero-3-phosphoethanolamine (n-C14:0) [periplasm] => 2-Acyl-sn-glycero-3-phosphoethanolamine (n-C14:0) [cytosol]

5. 2-Acyl-sn-glycero-3-phosphoethanolamine (n-C14:1) transporter via facilitated diffusion (periplasm)
   2-Acyl-sn-glycero-3-phosphoethanolamine (n-C14:1) [periplasm] => 2-Acyl-sn-glycero-3-phosphoethanolamine (n-C14:1) [cytosol]

6. 2-Acyl-sn-glycero-3-phosphoethanolamine (n-C16:0) transporter via facilitated diffusion (periplasm)
   2-Acyl-sn-glycero-3-phosphoethanolamine (n-C16:0) [periplasm] => 2-Acyl-sn-glycero-3-phosphoethanolamine (n-C16:0) [cytosol]

7. 2-Acyl-sn-glycero-3-phosphoethanolamine (n-C16:1) transporter via facilitated diffusion (periplasm)
   2-Acyl-sn-glycero-3-phosphoethanolamine (n-C16:1) [periplasm] => 2-Acyl-sn-glycero-3-phosphoethanolamine (n-C16:1) [cytosol]

8. 2-Acyl-sn-glycero-3-phosphoethanolamine (n-C18:0) transporter via facilitated diffusion (periplasm)
   2-Acyl-sn-glycero-3-phosphoethanolamine (n-C18:0) [periplasm] => 2-Acyl-sn-glycero-3-phosphoethanolamine (n-C18:0) [cytosol]

9. 2-Acyl-sn-glycero-3-phosphoethanolamine (n-C18:1) transporter via facilitated diffusion (periplasm)
   2-Acyl-sn-glycero-3-phosphoethanolamine (n-C18:1) [periplasm] => 2-Acyl-sn-glycero-3-phosphoethanolamine (n-C18:1) [cytosol]

10. 2-Acyl-sn-glycero-3-phosphoglycerol (n-C12:0) transporter via facilitated diffusion (periplasm)
   2-Acyl-sn-glycero-3-phosphoglycerol (n-C12:0) [periplasm] => 2-Acyl-sn-glycero-3-phosphoglycerol (n-C12:0) [cytosol]

11. 2-Acyl-sn-glycero-3-phosphoglycerol (n-C14:0) transporter via facilitated diffusion (periplasm)
   2-Acyl-sn-glycero-3-phosphoglycerol (n-C14:0) [periplasm] => 2-Acyl-sn-glycero-3-phosphoglycerol (n-C14:0) [cytosol]

12. 2-Acyl-sn-glycero-3-phosphoglycerol (n-C14:1) transporter via facilitated diffusion (periplasm)
   2-Acyl-sn-glycero-3-phosphoglycerol (n-C14:1) [periplasm] => 2-Acyl-sn-glycero-3-phosphoglycerol (n-C14:1) [cytosol]

13. 2-Acyl-sn-glycero-3-phosphoglycerol (n-C16:0) transporter via facilitated diffusion (periplasm)
   2-Acyl-sn-glycero-3-phosphoglycerol (n-C16:0) [periplasm] => 2-Acyl-sn-glycero-3-phosphoglycerol (n-C16:0) [cytosol]

14. 2-Acyl-sn-glycero-3-phosphoglycerol (n-C16:1) transporter via facilitated diffusion (periplasm)
   2-Acyl-sn-glycero-3-phosphoglycerol (n-C16:1) [periplasm] => 2-Acyl-sn-glycero-3-phosphoglycerol (n-C16:1) [cytosol]

15. 2-Acyl-sn-glycero-3-phosphoglycerol (n-C18:0) transporter via facilitated diffusion (periplasm)
   2-Acyl-sn-glycero-3-phosphoglycerol (n-C18:0) [periplasm] => 2-Acyl-sn-glycero-3-phosphoglycerol (n-C18:0) [cytosol]

16. 2-Acyl-sn-glycero-3-phosphoglycerol (n-C18:1) transporter via facilitated diffusion (periplasm)
   2-Acyl-sn-glycero-3-phosphoglycerol (n-C18:1) [periplasm] => 2-Acyl-sn-glycero-3-phosphoglycerol (n-C18:1) [cytosol]

17. 3,4DHBZ1t LPAREN pp RPAREN
   H+ [periplasm] + 3,4-Dihydroxybenzoate [periplasm] <=> H+ [cytosol] + 3,4-Dihydroxybenzoate [cytosol]

18. DHCINM transport via diffusion   periplasm
   3,4-Dihydroxy-trans-cinnamate [periplasm] <=> 3,4-Dihydroxy-trans-cinnamate [cytosol]

19. 4 hydroxyphenylacetate transport in via proton symport periplasm
   H+ [periplasm] + 4-Hydroxyphenylacetate [periplasm] => H+ [cytosol] + 4-Hydroxyphenylacetate [cytosol]
   Genes: WP_028294129.1

20. Acetate reversible transport via proton symport (periplasm)
   Acetate [periplasm] + H+ [periplasm] <=> Acetate [cytosol] + H+ [cytosol]
   Genes: WP_028293978.1

21. Na+/Acetate symport (periplasm)
   Acetate [periplasm] + Sodium [periplasm] <=> Acetate [cytosol] + Sodium [cytosol]
   Genes: WP_028293978.1

22. Adenine transport via proton symport (reversible) (periplasm)
   Adenine [periplasm] + H+ [periplasm] <=> Adenine [cytosol] + H+ [cytosol]
   Genes: WP_028293019.1 or WP_028294885.1

23. Arsenite transporter via sodium antiport (periplasm)
   Arsenite [cytosol] + Sodium [periplasm] => Sodium [cytosol] + Arsenite [periplasm]
   Genes: WP_028292890.1

24. L-aspartate transport via ABC system (periplasm), EC 3.6.3.21
   ATP [cytosol] + H2O [cytosol] + L-Aspartate [periplasm] => ADP [cytosol] + L-Aspartate [cytosol] + H+ [cytosol] + Phosphate [cytosol]
   Genes: WP_028294224.1 and WP_036536683.1 and WP_036536686.1 and WP_051219455.1

25. Butyrate transport via proton symport, reversible (periplasm)
   Butyrate (n-C4:0) [periplasm] + H+ [periplasm] <=> Butyrate (n-C4:0) [cytosol] + H+ [cytosol]
   Genes: WP_028293978.1

26. Butyrate transport via sodium symport (periplasm)
   Butyrate (n-C4:0) [periplasm] + Sodium [periplasm] => Butyrate (n-C4:0) [cytosol] + Sodium [cytosol]
   Genes: WP_028293978.1

27. Benzaldehyde transport in via proton symport (periplasm)
   H+ [periplasm] + Benzaldehyde [periplasm] => H+ [cytosol] + Benzaldehyde [cytosol]

28. Choline transport via proton symport (periplasm)
   Choline [periplasm] + H+ [periplasm] => Choline [cytosol] + H+ [cytosol]
   Genes: WP_036535793.1 or WP_084645018.1

29. CO2 transporter via diffusion (periplasm)
   CO2 [periplasm] <=> CO2 [cytosol]
   Genes: none (spontaneous)

30. L-carnitine transport via ABC system (periplasm)
   ATP [cytosol] + H2O [cytosol] + L-Carnitine [periplasm] => ADP [cytosol] + L-Carnitine [cytosol] + H+ [cytosol] + Phosphate [cytosol]
   Genes: WP_028294012.1 and WP_028294013.1 and WP_051219406.1

31. L-carnitine outward transport (H+ antiport)
   L-Carnitine [periplasm] + H+ [periplasm] <=> L-Carnitine [cytosol] + H+ [cytosol]

32. D-carnitine transport via ABC system (periplasm)
   ATP [cytosol] + H2O [cytosol] + D-Carnitine [periplasm] => ADP [cytosol] + D-Carnitine [cytosol] + H+ [cytosol] + Phosphate [cytosol]
   Genes: WP_028294012.1 and WP_028294013.1 and WP_051219406.1

33. D-carnitine outward transport (H+ antiport)
   D-Carnitine [periplasm] + H+ [periplasm] <=> D-Carnitine [cytosol] + H+ [cytosol]

34. Cytosine transport in via proton symport (periplasm)
   Cytosine [periplasm] + H+ [periplasm] => Cytosine [cytosol] + H+ [cytosol]
   Genes: WP_028295033.1

35. Crotonobetaine transport via ABC system (periplasm)
   ATP [cytosol] + H2O [cytosol] + Crotonobetaine [periplasm] => ADP [cytosol] + Crotonobetaine [cytosol] + H+ [cytosol] + Phosphate [cytosol]
   Genes: WP_028294012.1 and WP_028294013.1 and WP_051219406.1

36. Cronobetaine outward transport (H+ antiport)
   Crotonobetaine [periplasm] + H+ [periplasm] <=> Crotonobetaine [cytosol] + H+ [cytosol]

37. D-alanine transport in via proton symport (periplasm)
   D-Alanine [periplasm] + H+ [periplasm] => D-Alanine [cytosol] + H+ [cytosol]

38. Ethanol reversible transport via diffusion (periplasm)
   Ethanol [periplasm] <=> Ethanol [cytosol]
   Genes: none (spontaneous)

39. Fatty-acid--CoA ligase (isobutanoate transport via vectoral Co-A coupling)
   ATP [cytosol] + CoA [cytosol] + H+ [periplasm] + Isobutyrate [periplasm] => AMP [cytosol] + H+ [cytosol] + Diphosphate [cytosol] + Isobutyryl-CoA [cytosol]

40. Iron (II) transport via ABC system (GTP) (periplasm)
   GTP [cytosol] + H2O [cytosol] + Fe2+ [periplasm] => Fe2+ [cytosol] + GDP [cytosol] + H+ [cytosol] + Phosphate [cytosol]
   Genes: WP_028295043.1

41. Iron (III) transport via ABC system (GTP) (periplasm)
   GTP [cytosol] + H2O [cytosol] + Fe3+ [periplasm] => Fe3+ [cytosol] + GDP [cytosol] + H+ [cytosol] + Phosphate [cytosol]
   Genes: WP_028295043.1

42. Ferulate transport via diffusion   periplasm
   Ferulate [periplasm] <=> Ferulate [cytosol]

43. Sn-glycerol-3-phosphoethanolamine transport via ABC system (periplasm)
   ATP [cytosol] + H2O [cytosol] + Sn-Glycero-3-phosphoethanolamine [periplasm] => ADP [cytosol] + Sn-Glycero-3-phosphoethanolamine [cytosol] + H+ [cytosol] + Phosphate [cytosol]

44. Sn-glycerol-3-phosphoglycerol transport via ABC system (periplasm)
   ATP [cytosol] + H2O [cytosol] + Glycerophosphoglycerol [periplasm] => ADP [cytosol] + Glycerophosphoglycerol [cytosol] + H+ [cytosol] + Phosphate [cytosol]

45. D-galacturonate transport via proton symport, reversible (periplasm)
   D-Galacturonate [periplasm] + H+ [periplasm] <=> D-Galacturonate [cytosol] + H+ [cytosol]
   Genes: WP_028292937.1

46. D-glucose transport via ABC system (periplasm), EC 3.6.3.17
   ATP [cytosol] + H2O [cytosol] + D-Glucose [periplasm] => ADP [cytosol] + D-Glucose [cytosol] + H+ [cytosol] + Phosphate [cytosol]
   Genes: WP_028292983.1 and WP_028292986.1 and WP_051219018.1 and WP_084644914.1

47. D-glucuronate transport via proton symport, reversible (periplasm)
   D-Glucuronate [periplasm] + H+ [periplasm] <=> D-Glucuronate [cytosol] + H+ [cytosol]
   Genes: WP_028292937.1

48. L-glutamine transport via ABC system (periplasm), EC 3.6.3.21
   ATP [cytosol] + H2O [cytosol] + L-Glutamine [periplasm] => ADP [cytosol] + L-Glutamine [cytosol] + H+ [cytosol] + Phosphate [cytosol]
   Genes: (WP_028293647.1 and WP_084645133.1) or (WP_028293648.1 and WP_084644765.1 and WP_084645133.1)

49. L-glutamate transport via ABC system (periplasm), EC 3.6.3.21
   ATP [cytosol] + H2O [cytosol] + L-Glutamate [periplasm] => ADP [cytosol] + L-Glutamate [cytosol] + H+ [cytosol] + Phosphate [cytosol]
   Genes: WP_028294224.1 and WP_036536683.1 and WP_036536686.1 and WP_051219455.1

50. 4-aminobutyrate/glutamate antiport (periplasm)
   4-Aminobutanoate [cytosol] + L-Glutamate [periplasm] <=> L-Glutamate [cytosol] + 4-Aminobutanoate [periplasm]

51. 4-aminobutyrate transport in via proton symport (periplasm)
   4-Aminobutanoate [periplasm] + H+ [periplasm] => 4-Aminobutanoate [cytosol] + H+ [cytosol]
   Genes: WP_028292689.1

52. Glycine betaine transport via ABC system (periplasm)
   ATP [cytosol] + H2O [cytosol] + Glycine betaine [periplasm] => ADP [cytosol] + Glycine betaine [cytosol] + H+ [cytosol] + Phosphate [cytosol]
   Genes: WP_028293832.1 and WP_028293833.1 and WP_028293834.1

53. Sn-Glycerol 3-phosphate transport via ABC system (periplasm), EC 3.6.3.20
   ATP [cytosol] + H2O [cytosol] + Glycerol 3-phosphate [periplasm] => ADP [cytosol] + Glycerol 3-phosphate [cytosol] + H+ [cytosol] + Phosphate [cytosol]

54. Glycerol-3-phosphate : phosphate antiporter (periplasm)
   Phosphate [cytosol] + Glycerol 3-phosphate [periplasm] => Glycerol 3-phosphate [cytosol] + Phosphate [periplasm]

55. Glycerol transport via channel (periplasm)
   Glycerol [cytosol] <=> Glycerol [periplasm]
   Genes: none (spontaneous)

56. Glutathione export via ABC system (cytoplasm to periplasm)
   ATP [cytosol] + Reduced glutathione [cytosol] + H2O [cytosol] => ADP [cytosol] + H+ [cytosol] + Phosphate [cytosol] + Reduced glutathione [periplasm]
   Genes: WP_028294457.1 and WP_028294458.1

57. Guanine transport in via proton symport (periplasm)
   Guanine [periplasm] + H+ [periplasm] => Guanine [cytosol] + H+ [cytosol]
   Genes: WP_028293019.1

58. Guanine transport via diffusion (periplasm)
   Guanine [periplasm] <=> Guanine [cytosol]
   Genes: WP_028293019.1

59. H2O transport via diffusion (periplasm)
   H2O [periplasm] <=> H2O [cytosol]
   Genes: none (spontaneous)

60. Hydrogen transport diffusion (periplasm)
   H2 [periplasm] <=> H2 [cytosol]
   Genes: none (spontaneous)

61. Hexanoate transport via proton symport, reversible (periplasm)
   H+ [periplasm] + Hexanoate (n-C6:0) [periplasm] <=> H+ [cytosol] + Hexanoate (n-C6:0) [cytosol]

62. L-histidine transport via ABC system (periplasm), EC 3.6.3.21
   ATP [cytosol] + H2O [cytosol] + L-Histidine [periplasm] => ADP [cytosol] + H+ [cytosol] + L-Histidine [cytosol] + Phosphate [cytosol]
   Genes: (WP_028293647.1 and WP_084645133.1) or (WP_028294224.1 and WP_036536683.1 and WP_036536686.1 and WP_051219455.1)

63. L-histidine reversible transport via proton symport (periplasm)
   H+ [periplasm] + L-Histidine [periplasm] <=> H+ [cytosol] + L-Histidine [cytosol]

64. L-isoleucine transport via ABC system (periplasm)
   ATP [cytosol] + H2O [cytosol] + L-Isoleucine [periplasm] => ADP [cytosol] + H+ [cytosol] + L-Isoleucine [cytosol] + Phosphate [cytosol]
   Genes: (WP_028294224.1 and WP_036536683.1 and WP_036536686.1 and WP_051219455.1) or (WP_028294103.1 and WP_028294104.1 and WP_028294106.1 and WP_084644762.1 and WP_084645128.1) or (WP_028294106.1 and WP_028295189.1 and WP_028295190.1 and WP_036535050.1 and WP_084644812.1)

65. KDO(2)-lipid IV A transport via ABC system (periplasm)
   ATP [cytosol] + H2O [cytosol] + KDO(2)-lipid IV(A) [cytosol] => ADP [cytosol] + H+ [cytosol] + Phosphate [cytosol] + KDO(2)-lipid IV(A) [periplasm]
   Genes: WP_028294736.1 or WP_051218901.1

66. L-leucine transport via ABC system (periplasm)
   ATP [cytosol] + H2O [cytosol] + L-Leucine [periplasm] => ADP [cytosol] + H+ [cytosol] + L-Leucine [cytosol] + Phosphate [cytosol]
   Genes: (WP_028294224.1 and WP_036536683.1 and WP_036536686.1 and WP_051219455.1) or (WP_028295188.1 and WP_028295190.1 and WP_028295191.1 and WP_084645128.1) or (WP_028294103.1 and WP_028294104.1 and WP_028294106.1 and WP_084644762.1 and WP_084645128.1) or (WP_028294106.1 and WP_028295189.1 and WP_028295190.1 and WP_036535050.1 and WP_084644812.1)

67. Maltose transport via ABC system (periplasm), EC 3.6.3.19
   ATP [cytosol] + H2O [cytosol] + Maltose [periplasm] => ADP [cytosol] + H+ [cytosol] + Maltose [cytosol] + Phosphate [cytosol]

68. Maltohexaose transport via ABC system (periplasm)
   ATP [cytosol] + H2O [cytosol] + Maltohexaose [periplasm] => ADP [cytosol] + H+ [cytosol] + Maltohexaose [cytosol] + Phosphate [cytosol]

69. Maltopentaose transport via ABC system (periplasm)
   ATP [cytosol] + H2O [cytosol] + Maltopentaose [periplasm] => ADP [cytosol] + H+ [cytosol] + Maltopentaose [cytosol] + Phosphate [cytosol]

70. Maltotriose transport via ABC system (periplasm), EC 3.6.3
   ATP [cytosol] + H2O [cytosol] + Maltotriose [periplasm] => ADP [cytosol] + H+ [cytosol] + Maltotriose [cytosol] + Phosphate [cytosol]

71. Maltotetraose transport via ABC system (periplasm), EC 3.6.3
   ATP [cytosol] + H2O [cytosol] + Maltotetraose [periplasm] => ADP [cytosol] + H+ [cytosol] + Maltotetraose [cytosol] + Phosphate [cytosol]

72. Methanol reversible transport via diffusion (periplasm)
   Methanol [periplasm] <=> Methanol [cytosol]
   Genes: none (spontaneous)

73. L-methionine transport via ABC system (periplasm)
   ATP [cytosol] + H2O [cytosol] + L-Methionine [periplasm] => ADP [cytosol] + H+ [cytosol] + L-Methionine [cytosol] + Phosphate [cytosol]
   Genes: WP_028294224.1 and WP_036536683.1 and WP_036536686.1 and WP_051219455.1

74. Manganese (Mn+2) transport in via proton symport (periplasm)
   H+ [periplasm] + Mn2+ [periplasm] => H+ [cytosol] + Mn2+ [cytosol]

75. Ammonium transport out via K+ antiport (periplasm)
   Potassium [cytosol] + Ammonium [periplasm] => Ammonium [cytosol] + Potassium [periplasm]
   Genes: WP_028294342.1

76. Nitrate transport in via proton symport (periplasm)
   H+ [periplasm] + Nitrate [periplasm] => H+ [cytosol] + Nitrate [cytosol]

77. Phosphatidate transport via ABC system (n-C12:0, periplasm)
   ATP [cytosol] + H2O [cytosol] + 1,2-didodecanoyl-sn-glycerol 3-phosphate [cytosol] => ADP [cytosol] + H+ [cytosol] + Phosphate [cytosol] + 1,2-didodecanoyl-sn-glycerol 3-phosphate [periplasm]
   Genes: WP_028294736.1 or WP_051218901.1

78. Phosphatidate transport via ABC system (n-C14:0, periplasm)
   ATP [cytosol] + H2O [cytosol] + 1,2-ditetradecanoyl-sn-glycerol 3-phosphate [cytosol] => ADP [cytosol] + H+ [cytosol] + Phosphate [cytosol] + 1,2-ditetradecanoyl-sn-glycerol 3-phosphate [periplasm]
   Genes: WP_028294736.1 or WP_051218901.1

79. Phosphatidate transport via ABC system (n-C14:1, periplasm)
   ATP [cytosol] + H2O [cytosol] + 1,2-ditetradec-7-enoyl-sn-glycerol 3-phosphate [cytosol] => ADP [cytosol] + H+ [cytosol] + Phosphate [cytosol] + 1,2-ditetradec-7-enoyl-sn-glycerol 3-phosphate [periplasm]
   Genes: WP_028294736.1 or WP_051218901.1

80. Phosphatidate transport via ABC system (n-C16:0, periplasm)
   ATP [cytosol] + H2O [cytosol] + 1,2-dihexadecanoyl-sn-glycerol 3-phosphate [cytosol] => ADP [cytosol] + H+ [cytosol] + Phosphate [cytosol] + 1,2-dihexadecanoyl-sn-glycerol 3-phosphate [periplasm]
   Genes: WP_028294736.1 or WP_051218901.1

81. Phosphatidate transport via ABC system (n-C16:1, periplasm)
   ATP [cytosol] + H2O [cytosol] + 1,2-dihexadec-9-enoyl-sn-glycerol 3-phosphate [cytosol] => ADP [cytosol] + H+ [cytosol] + Phosphate [cytosol] + 1,2-dihexadec-9-enoyl-sn-glycerol 3-phosphate [periplasm]
   Genes: WP_028294736.1 or WP_051218901.1

82. Phosphatidate transport via ABC system (n-C18:0, periplasm)
   ATP [cytosol] + H2O [cytosol] + 1,2-dioctadecanoyl-sn-glycerol 3-phosphate [cytosol] => ADP [cytosol] + H+ [cytosol] + Phosphate [cytosol] + 1,2-dioctadecanoyl-sn-glycerol 3-phosphate [periplasm]
   Genes: WP_028294736.1 or WP_051218901.1

83. Phosphatidate transport via ABC system (n-C18:1, periplasm)
   ATP [cytosol] + H2O [cytosol] + 1,2-dioctadec-11-enoyl-sn-glycerol 3-phosphate [cytosol] => ADP [cytosol] + H+ [cytosol] + Phosphate [cytosol] + 1,2-dioctadec-11-enoyl-sn-glycerol 3-phosphate [periplasm]
   Genes: WP_028294736.1 or WP_051218901.1

84. Phosphatidylethanolamine transport via ABC system (n-C12:0, periplasm)
   ATP [cytosol] + H2O [cytosol] + Phosphatidylethanolamine (didodecanoyl, n-C12:0) [cytosol] => ADP [cytosol] + H+ [cytosol] + Phosphate [cytosol] + Phosphatidylethanolamine (didodecanoyl, n-C12:0) [periplasm]
   Genes: WP_028293488.1 or WP_028294736.1 or WP_051218901.1

85. Phosphatidylethanolamine transport via ABC system (n-C14:0, periplasm)
   ATP [cytosol] + H2O [cytosol] + Phosphatidylethanolamine (ditetradecanoyl, n-C14:0) [cytosol] => ADP [cytosol] + H+ [cytosol] + Phosphate [cytosol] + Phosphatidylethanolamine (ditetradecanoyl, n-C14:0) [periplasm]
   Genes: WP_028294736.1 or WP_051218901.1

86. Phosphatidylethanolamine transport via ABC system (n-C14:1, periplasm)
   ATP [cytosol] + H2O [cytosol] + Phosphatidylethanolamine (ditetradec-7-enoyl, n-C14:1) [cytosol] => ADP [cytosol] + H+ [cytosol] + Phosphate [cytosol] + Phosphatidylethanolamine (ditetradec-7-enoyl, n-C14:1) [periplasm]
   Genes: WP_028294736.1 or WP_051218901.1

87. Phosphatidylethanolamine transport via ABC system (n-C16:0, periplasm)
   ATP [cytosol] + H2O [cytosol] + Phosphatidylethanolamine (dihexadecanoyl, n-C16:0) [cytosol] => ADP [cytosol] + H+ [cytosol] + Phosphate [cytosol] + Phosphatidylethanolamine (dihexadecanoyl, n-C16:0) [periplasm]
   Genes: WP_028293488.1 or WP_028294736.1 or WP_051218901.1

88. Phosphatidylethanolamine transport via ABC system (n-C16:1, periplasm)
   ATP [cytosol] + H2O [cytosol] + Phosphatidylethanolamine (dihexadec-9enoyl, n-C16:1) [cytosol] => ADP [cytosol] + H+ [cytosol] + Phosphate [cytosol] + Phosphatidylethanolamine (dihexadec-9enoyl, n-C16:1) [periplasm]
   Genes: WP_028293488.1 or WP_028294736.1 or WP_051218901.1

89. Phosphatidylethanolamine transport via ABC system (n-C18:0, periplasm)
   ATP [cytosol] + H2O [cytosol] + Phosphatidylethanolamine (dioctadecanoyl, n-C18:0) [cytosol] => ADP [cytosol] + H+ [cytosol] + Phosphate [cytosol] + Phosphatidylethanolamine (dioctadecanoyl, n-C18:0) [periplasm]
   Genes: WP_028293488.1 or WP_028294736.1 or WP_051218901.1

90. Phosphatidylethanolamine transport via ABC system (n-C18:1, periplasm)
   ATP [cytosol] + H2O [cytosol] + Phosphatidylethanolamine (dioctadec-11-enoyl, n-C18:1) [cytosol] => ADP [cytosol] + H+ [cytosol] + Phosphate [cytosol] + Phosphatidylethanolamine (dioctadec-11-enoyl, n-C18:1) [periplasm]
   Genes: WP_028293488.1 or WP_028294736.1 or WP_051218901.1

91. Phosphatidylglycerol transport via ABC system (n-C12:0, periplasm)
   ATP [cytosol] + H2O [cytosol] + Phosphatidylglycerol (didodecanoyl, n-C12:0) [cytosol] => ADP [cytosol] + H+ [cytosol] + Phosphate [cytosol] + Phosphatidylglycerol (didodecanoyl, n-C12:0) [periplasm]
   Genes: WP_028294736.1 or WP_051218901.1

92. Phosphatidylglycerol transport via ABC system (n-C14:0, periplasm)
   ATP [cytosol] + H2O [cytosol] + Phosphatidylglycerol (ditetradecanoyl, n-C14:0) [cytosol] => ADP [cytosol] + H+ [cytosol] + Phosphate [cytosol] + Phosphatidylglycerol (ditetradecanoyl, n-C14:0) [periplasm]
   Genes: WP_028294736.1 or WP_051218901.1

93. Phosphatidylglycerol transport via ABC system (n-C14:1, periplasm)
   ATP [cytosol] + H2O [cytosol] + Phosphatidylglycerol (ditetradec-7-enoyl, n-C14:1) [cytosol] => ADP [cytosol] + H+ [cytosol] + Phosphate [cytosol] + Phosphatidylglycerol (ditetradec-7-enoyl, n-C14:1) [periplasm]
   Genes: WP_028294736.1 or WP_051218901.1

94. Phosphatidylglycerol transport via ABC system (n-C16:0, periplasm)
   ATP [cytosol] + H2O [cytosol] + Phosphatidylglycerol (dihexadecanoyl, n-C16:0) [cytosol] => ADP [cytosol] + H+ [cytosol] + Phosphate [cytosol] + Phosphatidylglycerol (dihexadecanoyl, n-C16:0) [periplasm]
   Genes: WP_028294736.1 or WP_051218901.1

95. Phosphatidylglycerol transport via ABC system (n-C16:1, periplasm)
   ATP [cytosol] + H2O [cytosol] + Phosphatidylglycerol (dihexadec-9-enoyl, n-C16:1) [cytosol] => ADP [cytosol] + H+ [cytosol] + Phosphate [cytosol] + Phosphatidylglycerol (dihexadec-9-enoyl, n-C16:1) [periplasm]
   Genes: WP_028294736.1 or WP_051218901.1

96. Phosphatidylglycerol transport via ABC system (n-C18:0, periplasm)
   ATP [cytosol] + H2O [cytosol] + Phosphatidylglycerol (dioctadecanoyl, n-C18:0) [cytosol] => ADP [cytosol] + H+ [cytosol] + Phosphate [cytosol] + Phosphatidylglycerol (dioctadecanoyl, n-C18:0) [periplasm]
   Genes: WP_028294736.1 or WP_051218901.1

97. Phosphatidylglycerol transport via ABC system (n-C18:1, periplasm)
   ATP [cytosol] + H2O [cytosol] + Phosphatidylglycerol (dioctadec-11-enoyl, n-C18:1) [cytosol] => ADP [cytosol] + H+ [cytosol] + Phosphate [cytosol] + Phosphatidylglycerol (dioctadec-11-enoyl, n-C18:1) [periplasm]
   Genes: WP_028294736.1 or WP_051218901.1

98. Phosphatidylglycerophosphate transport via ABC system (n-C12:0, periplasm)
   ATP [cytosol] + H2O [cytosol] + Phosphatidylglycerophosphate (didodecanoyl, n-C12:0) [cytosol] => ADP [cytosol] + H+ [cytosol] + Phosphate [cytosol] + Phosphatidylglycerophosphate (didodecanoyl, n-C12:0) [periplasm]
   Genes: WP_028293488.1 or WP_028294736.1 or WP_051218901.1

99. Phosphatidylglycerophosphate transport via ABC system (n-C14:0, periplasm)
   ATP [cytosol] + H2O [cytosol] + Phosphatidylglycerophosphate (ditetradecanoyl, n-C14:0) [cytosol] => ADP [cytosol] + H+ [cytosol] + Phosphate [cytosol] + Phosphatidylglycerophosphate (ditetradecanoyl, n-C14:0) [periplasm]
   Genes: WP_028294736.1 or WP_051218901.1

100. Phosphatidylglycerophosphate transport via ABC system (n-C14:1, periplasm)
   ATP [cytosol] + H2O [cytosol] + Phosphatidylglycerophosphate (ditetradec-7-enoyl, n-C14:1) [cytosol] => ADP [cytosol] + H+ [cytosol] + Phosphate [cytosol] + Phosphatidylglycerophosphate (ditetradec-7-enoyl, n-C14:1) [periplasm]
   Genes: WP_028294736.1 or WP_051218901.1

101. Phosphatidylglycerophosphate transport via ABC system (n-C16:0, periplasm)
   ATP [cytosol] + H2O [cytosol] + Phosphatidylglycerophosphate (dihexadecanoyl, n-C16:0) [cytosol] => ADP [cytosol] + H+ [cytosol] + Phosphate [cytosol] + Phosphatidylglycerophosphate (dihexadecanoyl, n-C16:0) [periplasm]
   Genes: WP_028293488.1 or WP_028294736.1 or WP_051218901.1

102. Phosphatidylglycerophosphate transport via ABC system (n-C16:1, periplasm)
   ATP [cytosol] + H2O [cytosol] + Phosphatidylglycerophosphate (dihexadec-9-enoyl, n-C16:1) [cytosol] => ADP [cytosol] + H+ [cytosol] + Phosphate [cytosol] + Phosphatidylglycerophosphate (dihexadec-9-enoyl, n-C16:1) [periplasm]
   Genes: WP_028293488.1 or WP_028294736.1 or WP_051218901.1

103. Phosphatidylglycerophosphate transport via ABC system (n-C18:0, periplasm)
   ATP [cytosol] + H2O [cytosol] + Phosphatidylglycerophosphate (dioctadecanoyl, n-C18:0) [cytosol] => ADP [cytosol] + H+ [cytosol] + Phosphate [cytosol] + Phosphatidylglycerophosphate (dioctadecanoyl, n-C18:0) [periplasm]
   Genes: WP_028293488.1 or WP_028294736.1 or WP_051218901.1

104. Phosphatidylglycerophosphate transport via ABC system (n-C18:1, periplasm)
   ATP [cytosol] + H2O [cytosol] + Phosphatidylglycerophosphate (dioctadec-11-enoyl, n-C18:1) [cytosol] => ADP [cytosol] + H+ [cytosol] + Phosphate [cytosol] + Phosphatidylglycerophosphate (dioctadec-11-enoyl, n-C18:1) [periplasm]
   Genes: WP_028293488.1 or WP_028294736.1 or WP_051218901.1

105. H+/Propionate symporter (periplasm)
   H+ [periplasm] + Propionate (n-C3:0) [periplasm] => H+ [cytosol] + Propionate (n-C3:0) [cytosol]
   Genes: WP_028293978.1

106. Na+/Propionate symporter (periplasm)
   Sodium [periplasm] + Propionate (n-C3:0) [periplasm] => Sodium [cytosol] + Propionate (n-C3:0) [cytosol]
   Genes: WP_028293978.1 or WP_028294078.1

107. Propanol transport in via proton symport (periplasm)
   H+ [periplasm] + 1-Propanol [periplasm] => H+ [cytosol] + 1-Propanol [cytosol]

108. 3-phenylpropionate transport via proton symport, reversible (periplasm)
   H+ [periplasm] + Phenylpropanoate [periplasm] <=> H+ [cytosol] + Phenylpropanoate [cytosol]
   Genes: WP_051218941.1

109. L-proline transport via ABC system (periplasm)
   ATP [cytosol] + H2O [cytosol] + L-Proline [periplasm] => ADP [cytosol] + H+ [cytosol] + Phosphate [cytosol] + L-Proline [cytosol]
   Genes: (WP_028293832.1 and WP_028293833.1 and WP_028293834.1) or (WP_028294012.1 and WP_028294013.1 and WP_051219406.1) or (WP_028294224.1 and WP_036536683.1 and WP_036536686.1 and WP_051219455.1)

110. L-proline reversible transport via proton symport (periplasm)
   H+ [periplasm] + L-Proline [periplasm] <=> H+ [cytosol] + L-Proline [cytosol]

111. L-Prolinylglycine (Pro-Gly) transport via ABC system (periplasm)
   ATP [cytosol] + H2O [cytosol] + L-Prolinylglycine [periplasm] => ADP [cytosol] + H+ [cytosol] + Phosphate [cytosol] + L-Prolinylglycine [cytosol]

112. Na+/Proline-L symporter (periplasm)
   Sodium [periplasm] + L-Proline [periplasm] => Sodium [cytosol] + L-Proline [cytosol]
   Genes: WP_028294078.1

113. Putrescine transport via ABC system (periplasm), EC 3.6.3.31
   ATP [cytosol] + H2O [cytosol] + Putrescine [periplasm] => ADP [cytosol] + H+ [cytosol] + Phosphate [cytosol] + Putrescine [cytosol]
   Genes: WP_028294367.1 or (WP_028294880.1 and WP_051219599.1 and WP_051219600.1 and WP_084645218.1) or (WP_028295118.1 and WP_028295150.1 and WP_084645276.1 and WP_084645277.1) or (WP_028295128.1 and WP_028295130.1 and WP_051219652.1 and WP_084645274.1) or (WP_028295144.1 and WP_028295150.1 and WP_084645276.1 and WP_084645277.1) or (WP_028295147.1 and WP_028295150.1 and WP_084645276.1 and WP_084645277.1)

114. Pyruvate reversible transport via proton symport (periplasm)
   H+ [periplasm] + Pyruvate [periplasm] <=> H+ [cytosol] + Pyruvate [cytosol]
   Genes: WP_028293978.1

115. Pyruvate transport via sodium symport
   Sodium [periplasm] + Pyruvate [periplasm] => Sodium [cytosol] + Pyruvate [cytosol]
   Genes: WP_028293978.1

116. Salmochelin S4 transport via ABC system periplasm
   ATP [cytosol] + H2O [cytosol] + Salmochelin-S4 [cytosol] => ADP [cytosol] + H+ [cytosol] + Phosphate [cytosol] + Salmochelin-S4 [periplasm]

117. Spermidine transport via ABC system (periplasm), EC 3.6.3.31
   ATP [cytosol] + H2O [cytosol] + Spermidine [periplasm] => ADP [cytosol] + H+ [cytosol] + Phosphate [cytosol] + Spermidine [cytosol]
   Genes: (WP_028294880.1 and WP_051219599.1 and WP_051219600.1 and WP_084645218.1) or (WP_028295128.1 and WP_028295130.1 and WP_051219652.1 and WP_084645274.1)

118. T4HCINNM transport via diffusion  periplasm
   Trans 4 Hydroxycinnamate [periplasm] <=> Trans 4 Hydroxycinnamate [cytosol]

119. L-tyrosine reversible transport via proton symport (periplasm)
   H+ [periplasm] + L-Tyrosine [periplasm] <=> H+ [cytosol] + L-Tyrosine [cytosol]
   Genes: WP_028295083.1

120. L-valine transport via ABC system (periplasm)
   ATP [cytosol] + H2O [cytosol] + L-Valine [periplasm] => ADP [cytosol] + H+ [cytosol] + Phosphate [cytosol] + L-Valine [cytosol]
   Genes: (WP_028294224.1 and WP_036536683.1 and WP_036536686.1 and WP_051219455.1) or (WP_028294103.1 and WP_028294104.1 and WP_028294106.1 and WP_084644762.1 and WP_084645128.1) or (WP_028294106.1 and WP_028295189.1 and WP_028295190.1 and WP_036535050.1 and WP_084644812.1)

121. Xanthine transport in via proton symport (periplasm)
   H+ [periplasm] + Xanthine [periplasm] => H+ [cytosol] + Xanthine [cytosol]
   Genes: WP_028293019.1

122. L-xylulose transport in via proton symport (periplasm)
   H+ [periplasm] + L-Xylulose [periplasm] => H+ [cytosol] + L-Xylulose [cytosol]
   Genes: WP_028291929.1 and WP_028293867.1 and WP_028293909.1

123. L-arabinose transport via proton symport (periplasm)
   L-Arabinose [periplasm] + H+ [periplasm] <=> L-Arabinose [cytosol] + H+ [cytosol]

124. L-arabinose transport via proton antiport (periplasm)
   L-Arabinose [cytosol] + H+ [periplasm] => H+ [cytosol] + L-Arabinose [periplasm]
   Genes: WP_084645280.1

125. L-arginine transport via ABC system (periplasm), EC 3.6.3.21
   ATP [cytosol] + H2O [cytosol] + L-Arginine [periplasm] => ADP [cytosol] + L-Arginine [cytosol] + H+ [cytosol] + Phosphate [cytosol]
   Genes: (WP_028293647.1 and WP_084645133.1) or (WP_028294224.1 and WP_036536683.1 and WP_036536686.1 and WP_051219455.1)

126. L-arginine transport out via proton antiport (cytoplasm to periplasm)
   L-Arginine [cytosol] + H+ [periplasm] => H+ [cytosol] + L-Arginine [periplasm]
   Genes: WP_036536022.1

127. Arsenate reversible transport via symport (periplasm)
   H+ [periplasm] + Arsenate [periplasm] <=> Arsenate [cytosol] + H+ [cytosol]

128. Arsenate transporter via sodium antiport (periplasm)
   Arsenate [cytosol] + Sodium [periplasm] => Sodium [cytosol] + Arsenate [periplasm]
   Genes: WP_028292890.1

129. D-arabinose transport via proton symport (periplasm)
   H+ [periplasm] + D Arabinose [periplasm] => H+ [cytosol] + D Arabinose [cytosol]
   Genes: WP_028292851.1

130. D-arabinose transport via proton antiport (periplasm)
   H+ [periplasm] + D Arabinose [cytosol] => H+ [cytosol] + D Arabinose [periplasm]
   Genes: WP_036536043.1 or WP_084645280.1

131. Formate transport via proton symport (uptake only, periplasm)
   Formate [periplasm] + H+ [periplasm] => Formate [cytosol] + H+ [cytosol]
   Genes: WP_051219117.1

132. Formate transport via diffusion (cytoplasm to periplasm)
   Formate [cytosol] => Formate [periplasm]
   Genes: WP_051219117.1

133. Oxalate:Formate antiporter (periplasm)
   Formate [cytosol] + Oxalate [periplasm] <=> Oxalate [cytosol] + Formate [periplasm]

134. Indole transport via proton symport, irreversible (periplasm)
   H+ [cytosol] + Indole [cytosol] => H+ [periplasm] + Indole [periplasm]
   Genes: WP_028292013.1 or (WP_028292013.1 and WP_028293061.1) or (WP_028292013.1 and WP_028293061.1 and WP_084644772.1)

135. Indole transport via proton symport, reversible (periplasm)
   H+ [periplasm] + Indole [periplasm] <=> H+ [cytosol] + Indole [cytosol]

136. Lactose transport via proton aniport (periplasm)
   Lactose [cytosol] + H+ [periplasm] => H+ [cytosol] + Lactose [periplasm]
   Genes: WP_084645280.1

137. Lactose transport via proton symport (periplasm)
   H+ [periplasm] + Lactose [periplasm] <=> H+ [cytosol] + Lactose [cytosol]

138. L-lysine transport via ABC system (periplasm), EC 3.6.3.21
   ATP [cytosol] + H2O [cytosol] + L-Lysine [periplasm] => ADP [cytosol] + H+ [cytosol] + L-Lysine [cytosol] + Phosphate [cytosol]
   Genes: (WP_028293647.1 and WP_084645133.1) or (WP_028295022.1 and WP_028295023.1 and WP_028295024.1 and WP_028295025.1)

139. L-lysine transport out via proton antiport (cytoplasm to periplasm)
   L-Lysine [cytosol] + H+ [periplasm] => H+ [cytosol] + L-Lysine [periplasm]
   Genes: WP_028294307.1 or WP_036536022.1

140. Melibiose transport in via symport (periplasm)
   H+ [periplasm] + Melibiose [periplasm] => H+ [cytosol] + Melibiose [cytosol]

141. Melibiose transport in via antiport (periplasm)
   Melibiose [cytosol] + H+ [periplasm] => H+ [cytosol] + Melibiose [periplasm]
   Genes: WP_084645280.1

142. L-threonine transport via ABC system (periplasm)
   ATP [cytosol] + H2O [cytosol] + L-Threonine [periplasm] => ADP [cytosol] + H+ [cytosol] + Phosphate [cytosol] + L-Threonine [cytosol]
   Genes: WP_028294106.1 and WP_028295189.1 and WP_028295190.1 and WP_036535050.1 and WP_084644812.1

143. L-threonine efflux transport via proton antiport (periplasm)
   L-Threonine [cytosol] + H+ [periplasm] => H+ [cytosol] + L-Threonine [periplasm]
   Genes: WP_084645114.1

Subsystem: Transport, Inner Membrane